Pathway: Phosphotransferase system (PTS) - Pseudomonas fakonensis
KEGG pathway pfak02060
Organism: Pseudomonas fakonensis (Prokaryotes > Bacteria > other Gammaproteobacteria > Pseudomonas)
Derived from the reference map by orthology, which does not show that the pathway is active here.
Class: Environmental Information Processing > Membrane transport

The phosphoenolpyruvate (PEP)-dependent phosphotransferase system (PTS) is a major mechanism used by bacteria for uptake of carbohydrates, particularly hexoses, hexitols, and disaccharides, where the source of energy is from PEP. The PTS consists of two general components, enzyme I (EI) and histidine phosphocarrier protein (HPr), and of membrane-bound sugar specific permeases (enzymes II). Each enzyme II (EII) complex consists of one or two hydrophobic integral membrane domains (domains C and D) and two hydrophilic domains (domains A and B). EII complexes may exist as distinct proteins or as a single multidomain protein. The PTS catalyzes the uptake of carbohydrates and their conversion into their respective phosphoesters during transport. There are four successive phosphoryl transfers in the PTS. Initial autophosphorylation of EI, using PEP as a substrate, is followed by transfer of the phosphoryl group from EI to HPr. EIIA catalyzes the self-phosphoryl transfer from HPr after which the phosphoryl group is transferred to histidine or cysteine residues of EIIB. The sugar is transported through the membrane-bound EIIC and is phosphorylated by the appropriate sugar-specific EIIB.

Interactions and regulation (reference wiring, genes placed by orthology):
- Key: -> activation, -| inhibition, => induced expression, =| repressed expression, --- binding, -+- dissociation, ..> indirect effect, -/- lost interaction, ... state change.
- ptsP -> KSS94_22710 [fruA] (phosphorylation)
- pfkB is linked to beta-D-Fructose 1,6-bisphosphate (relation type not given)
- ptsP -> KSS94_21960 [ptsO] (phosphorylation)
- KSS94_21960 [ptsO] -> ptsN (phosphorylation)
- Nitrogen is linked to ptsN (relation type not given)

Genes:
- ptsP (KSS94_22720): phosphoenolpyruvate--protein phosphotransferase [K23993; EC 2.7.3.9, 2.7.1.202]
- KSS94_22710: PTS fructose-like transporter subunit IIB [K02770; EC 2.7.1.202]
- pfkB (KSS94_22715): 1-phosphofructokinase [K00882; EC 2.7.1.56]
- ptsP (KSS94_01240): phosphoenolpyruvate--protein phosphotransferase [K08484; EC 2.7.3.9]
- KSS94_21960: HPr family phosphocarrier protein [K08485]
- ptsN (KSS94_21950): PTS IIA-like nitrogen regulatory protein PtsN [K02806; EC 2.7.1.-]
